Pathway: Pyrimidine metabolism - Pseudomonas palleroniana
KEGG pathway ppae00240
Organism: Pseudomonas palleroniana (Prokaryotes > Bacteria > other Gammaproteobacteria > Pseudomonas)
Genes are placed on KEGG's reference pathway by orthology. The organism may not use every step.
Class: Metabolism > Nucleotide metabolism

## Pyrimidine degradation, uracil => beta-alanine, thymine => 3-aminoisobutanoate (module M00046, complete in this genome)
(1) Uracil <=> 5,6-Dihydrouracil. 5,6-Dihydrouracil + NAD+ <=> Uracil + NADH + H+ (R00977, EC 1.3.1.1). Catalysed by dihydropyrimidine dehydrogenase (NAD+) subunit PreT: LDL65_00365; dihydropyrimidine dehydrogenase (NAD+) subunit PreA: preA (LDL65_00370).
(2) 5,6-Dihydrouracil <=> 3-Ureidopropionate. 5,6-Dihydrouracil + H2O <=> 3-Ureidopropionate (R02269, EC 3.5.2.2). Catalysed by dihydropyrimidinase: hydA (LDL65_00360).
(3) 3-Ureidopropionate => beta-Alanine. 3-Ureidopropionate + H2O <=> beta-Alanine + CO2 + Ammonia (R00905, EC 3.5.1.6). Catalysed by beta-ureidopropionase / N-carbamoyl-L-amino-acid hydrolase: LDL65_00350, LDL65_24995.
(4) New starting compound: Thymine <=> (R)-5,6-Dihydrothymine. (R)-5,6-Dihydrothymine + NAD+ <=> Thymine + NADH + H+ (R11026, EC 1.3.1.1). Catalysed by dihydropyrimidine dehydrogenase (NAD+) subunit PreT: LDL65_00365; dihydropyrimidine dehydrogenase (NAD+) subunit PreA: preA.
(5) (R)-5,6-Dihydrothymine <=> (R)-3-Ureidoisobutyrate. (R)-5,6-Dihydrothymine + H2O <=> (R)-3-Ureidoisobutyrate (R03055, EC 3.5.2.2). Catalysed by dihydropyrimidinase: hydA.
(6) (R)-3-Ureidoisobutyrate => (R)-3-Amino-2-methylpropanoate. (R)-3-Ureidoisobutyrate + H2O <=> (R)-3-Amino-2-methylpropanoate + CO2 + Ammonia (R04666, EC 3.5.1.6). Catalysed by beta-ureidopropionase / N-carbamoyl-L-amino-acid hydrolase: LDL65_00350, LDL65_24995.

## Pyrimidine deoxyribonucleotide biosynthesis, UDP => dTTP (module M00938, complete in this genome)
(1) UDP => dUDP. dUDP + Thioredoxin disulfide + H2O <=> Thioredoxin + UDP (R02018, EC 1.17.4.1). Catalysed by ribonucleoside-diphosphate reductase alpha chain: LDL65_03895; ribonucleoside-diphosphate reductase beta chain: LDL65_04295, LDL65_23595.
(2) dUDP <=> dUTP. ATP + dUDP <=> ADP + dUTP (R02331, EC 2.7.4.6). Catalysed by nucleoside-diphosphate kinase: ndk (LDL65_05865).
(3) dUTP => dUMP. dUTP + H2O <=> dUMP + Diphosphate (R02100, EC 3.6.1.23). Catalysed by dUTP diphosphatase: dut (LDL65_10380).
(4) dUMP => dTMP. dUMP + 5,10-Methylenetetrahydrofolate <=> Dihydrofolate + dTMP (R02101, EC 2.1.1.45). Catalysed by thymidylate synthase: LDL65_09555.
(5) dTMP => dTDP. ATP + dTMP <=> ADP + dTDP (R02094, EC 2.7.4.9). Catalysed by dTMP kinase: tmk (LDL65_03770).
(6) dTDP <=> dTTP. ATP + dTDP <=> ADP + dTTP (R02093, EC 2.7.4.6). Catalysed by nucleoside-diphosphate kinase: ndk.

## Pyrimidine ribonucleotide biosynthesis, UMP => UDP/UTP,CDP/CTP (module M00052, complete in this genome)
(1) UMP <=> UDP. ATP + UMP <=> ADP + UDP (R00158, EC 2.7.4.22). Catalysed by uridylate kinase: pyrH (LDL65_17480).
(2) UDP <=> UTP. ATP + UDP <=> ADP + UTP (R00156, EC 2.7.4.6). Catalysed by nucleoside-diphosphate kinase: ndk.
(3) UTP => CTP. ATP + UTP + Ammonia <=> ADP + Orthophosphate + CTP (R00571, EC 6.3.4.2). Catalysed by CTP synthase: LDL65_17560. Alternatively: ATP + UTP + L-Glutamine + H2O <=> ADP + Orthophosphate + CTP + L-Glutamate (R00573, EC 6.3.4.2). Catalysed by CTP synthase: LDL65_17560.
(4) CTP <=> CDP. ATP + CDP <=> ADP + CTP (R00570, EC 2.7.4.6). Catalysed by nucleoside-diphosphate kinase: ndk.

## Deoxyribonucleotide biosynthesis, ADP/GDP/CDP/UDP => dATP/dGTP/dCTP/dUTP (module M00053, complete in this genome)
(1) ADP => dADP. dADP + Thioredoxin disulfide + H2O <=> Thioredoxin + ADP (R02017, EC 1.17.4.1). Catalysed by ribonucleoside-diphosphate reductase alpha chain: LDL65_03895; ribonucleoside-diphosphate reductase beta chain: LDL65_04295, LDL65_23595.
(2) dADP => dATP. ATP + dADP <=> ADP + dATP (R01137, EC 2.7.4.6). Catalysed by nucleoside-diphosphate kinase: ndk.
(3) New starting compound: GDP => dGDP. dGDP + Thioredoxin disulfide + H2O <=> GDP + Thioredoxin (R02019, EC 1.17.4.1). Catalysed by ribonucleoside-diphosphate reductase alpha chain: LDL65_03895; ribonucleoside-diphosphate reductase beta chain: LDL65_04295, LDL65_23595.
(4) dGDP => dGTP. ATP + dGDP <=> ADP + dGTP (R01857, EC 2.7.4.6). Catalysed by nucleoside-diphosphate kinase: ndk.
(5) New starting compound: CDP => dCDP. dCDP + Thioredoxin disulfide + H2O <=> Thioredoxin + CDP (R02024, EC 1.17.4.1). Catalysed by ribonucleoside-diphosphate reductase alpha chain: LDL65_03895; ribonucleoside-diphosphate reductase beta chain: LDL65_04295, LDL65_23595.
(6) dCDP <=> dCTP. ATP + dCDP <=> ADP + dCTP (R02326, EC 2.7.4.6). Catalysed by nucleoside-diphosphate kinase: ndk.
(7) New starting compound: UDP => dUDP. Reaction R02018 (LDL65_03895, LDL65_04295, LDL65_23595), as in step 1 of module M00938.
(8) dUDP <=> dUTP. Reaction R02331 (ndk), as in step 2 of module M00938.

## De novo pyrimidine biosynthesis, glutamine (+ PRPP) => UMP (module M00051, partly present)
(1) L-Glutamine => Carbamoyl phosphate. 2 ATP + L-Glutamine + HCO3- + H2O <=> 2 ADP + Orthophosphate + L-Glutamate + Carbamoyl phosphate (R00575, EC 6.3.5.5). Catalysed by carbamoyl-phosphate synthase large subunit: carB (LDL65_06865); carbamoyl-phosphate synthase small subunit: carA (LDL65_06870).
(2) Carbamoyl phosphate => N-Carbamoyl-L-aspartate. Carbamoyl phosphate + L-Aspartate <=> Orthophosphate + N-Carbamoyl-L-aspartate (R01397, EC 2.1.3.2). Catalysed by aspartate carbamoyltransferase catalytic subunit: LDL65_09295.
(3) N-Carbamoyl-L-aspartate <=> (S)-Dihydroorotate. (S)-Dihydroorotate + H2O <=> N-Carbamoyl-L-aspartate (R01993, EC 3.5.2.3). Catalysed by dihydroorotase: LDL65_09300, LDL65_10925, pyrC (LDL65_16970).
(4) (S)-Dihydroorotate <=> Orotate. (S)-Dihydroorotate + Quinone <=> Orotate + Hydroquinone (R01868, EC 1.3.5.2). Catalysed by dihydroorotate dehydrogenase: LDL65_03255.
(5) Orotate + 5-Phospho-alpha-D-ribose 1-diphosphate <=> Orotidine 5'-phosphate. Orotidine 5'-phosphate + Diphosphate <=> Orotate + 5-Phospho-alpha-D-ribose 1-diphosphate (R01870, EC 2.4.2.10). Catalysed by orotate phosphoribosyltransferase: pyrE (LDL65_10400).
(6) Orotidine 5'-phosphate => UMP. Orotidine 5'-phosphate <=> UMP + CO2 (R00965, EC 4.1.1.23). Catalysed by orotidine-5'-phosphate decarboxylase: pyrF (LDL65_20310).

## Further reactions
  Uracil => UMP. UMP + Diphosphate <=> Uracil + 5-Phospho-alpha-D-ribose 1-diphosphate (R00966, EC 2.4.2.9). Catalysed by uracil phosphoribosyltransferase: upp (LDL65_15810); pyrimidine operon attenuation protein / uracil phosphoribosyltransferase: pyrR (LDL65_09290).
  UMP => Uridine. UMP + H2O <=> Uridine + Orthophosphate (R00963, EC 3.1.3.5). Catalysed by 5'-nucleotidase: LDL65_19740; 5'/3'-nucleotidase: surE (LDL65_17610).
  UMP => Uracil. UMP + H2O <=> Uracil + D-Ribose 5-phosphate (R12955, EC 3.2.2.10). Catalysed by pyrimidine/purine-5'-nucleotide nucleosidase: ppnN (LDL65_19325).
  Uridine <=> Uracil. Uridine + Orthophosphate <=> Uracil + alpha-D-Ribose 1-phosphate (R01876, EC 2.4.2.2). Catalysed by purine/pyrimidine-nucleoside phosphorylase: LDL65_02170.
  dUMP => dUDP. ATP + dUMP <=> ADP + dUDP (R02098, EC 2.7.4.9). Catalysed by dTMP kinase: tmk.
  dUMP => Deoxyuridine. dUMP + H2O <=> Deoxyuridine + Orthophosphate (R02102, EC 3.1.3.5). Catalysed by 5'-nucleotidase: LDL65_19740; 5'/3'-nucleotidase: surE.
  dTMP => Thymidine. dTMP + H2O <=> Thymidine + Orthophosphate (R01569, EC 3.1.3.5). Catalysed by 5'-nucleotidase: LDL65_19740; 5'/3'-nucleotidase: surE.
  dTMP => Thymine. dTMP + H2O <=> Thymine + 2-Deoxy-D-ribose 1-phosphate (R12956, EC 3.2.2.10). Catalysed by pyrimidine/purine-5'-nucleotide nucleosidase: ppnN.
  Thymidine <=> Thymine + 2-Deoxy-D-ribose 1-phosphate. Thymidine + Orthophosphate <=> Thymine + 2-Deoxy-D-ribose 1-phosphate (R01570, EC 2.4.2.2). Catalysed by purine/pyrimidine-nucleoside phosphorylase: LDL65_02170.
  dTTP => dTMP. dTTP + H2O <=> dTMP + Diphosphate (R11323, EC 3.6.1.9, 3.6.1.-). Catalysed by nucleoside triphosphate diphosphatase: mazG (LDL65_02690); nucleoside triphosphate pyrophosphatase: LDL65_15645.
  UTP => UMP. UTP + H2O <=> UMP + Diphosphate (R00662, EC 3.6.1.9, 3.6.1.-). Catalysed by nucleoside triphosphate diphosphatase: mazG; nucleoside triphosphate pyrophosphatase: LDL65_15645; UTP pyrophosphatase: LDL65_08970.
  CTP => CMP. CTP + H2O <=> CMP + Diphosphate (R00515, EC 3.6.1.9, 3.6.1.-). Catalysed by nucleoside triphosphate diphosphatase: mazG; nucleoside triphosphate pyrophosphatase: LDL65_15645.
  CMP => Cytosine. CMP + H2O <=> Cytosine + D-Ribose 5-phosphate (R00510, EC 3.2.2.10). Catalysed by pyrimidine/purine-5'-nucleotide nucleosidase: ppnN.
  Cytosine => Uracil. Cytosine + H2O <=> Uracil + Ammonia (R00974, EC 3.5.4.1). Catalysed by cytosine/creatinine deaminase: codA (LDL65_20930).
  Cytosine <=> Cytidine. Cytidine + Orthophosphate <=> Cytosine + alpha-D-Ribose 1-phosphate (R02296, EC 2.4.2.2). Catalysed by purine/pyrimidine-nucleoside phosphorylase: LDL65_02170.
  CMP => Cytidine. CMP + H2O <=> Cytidine + Orthophosphate (R00511, EC 3.1.3.5). Catalysed by 5'-nucleotidase: LDL65_19740; 5'/3'-nucleotidase: surE.
  CMP <=> CDP. ATP + CMP <=> ADP + CDP (R00512, EC 2.7.4.25). Catalysed by CMP/dCMP kinase: cmk (LDL65_19465).
  dCMP => Deoxycytidine. dCMP + H2O <=> Deoxycytidine + Orthophosphate (R01664, EC 3.1.3.5). Catalysed by 5'-nucleotidase: LDL65_19740; 5'/3'-nucleotidase: surE.
  dCMP <=> dCDP. ATP + dCMP <=> ADP + dCDP (R01665, EC 2.7.4.25). Catalysed by CMP/dCMP kinase: cmk.
  2'-Deoxy-5-hydroxymethylcytidine-5'-diphosphate => 2'-Deoxy-5-hydroxymethylcytidine-5'-triphosphate. 2'-Deoxy-5-hydroxymethylcytidine-5'-diphosphate + ATP <=> 2'-Deoxy-5-hydroxymethylcytidine-5'-triphosphate + ADP (R00139, EC 2.7.4.6). Catalysed by nucleoside-diphosphate kinase: ndk.
  dCTP => dUTP. dCTP + H2O <=> dUTP + Ammonia (R02325, EC 3.5.4.13). Catalysed by dCTP deaminase: dcd (LDL65_17635).
  5-Methylcytosine => Thymine. 5-Methylcytosine + H2O <=> Thymine + Ammonia (R01411, EC 3.5.4.1). Catalysed by cytosine/creatinine deaminase: codA.
  3'-UMP => Uridine. 3'-UMP + H2O <=> Uridine + Orthophosphate (R01877, EC 3.1.3.6). Catalysed by 5'/3'-nucleotidase: surE.
  3'-CMP => Cytidine. 3'-CMP + H2O <=> Cytidine + Orthophosphate (R02370, EC 3.1.3.6). Catalysed by 5'/3'-nucleotidase: surE.

## Modules complete in this genome
  Pyrimidine degradation, uracil => beta-alanine, thymine => 3-aminoisobutanoate (M00046)
  Pyrimidine ribonucleotide biosynthesis, UMP => UDP/UTP,CDP/CTP (M00052)
  Deoxyribonucleotide biosynthesis, ADP/GDP/CDP/UDP => dATP/dGTP/dCTP/dUTP (M00053)
  Pyrimidine deoxyribonucleotide biosynthesis, UDP => dTTP (M00938)
